Pathway: Apelin signaling pathway - Vidua chalybeata (village indigobird)
KEGG pathway vcha04371
Organism: Vidua chalybeata (village indigobird) (Eukaryotes > Animals > Birds > Passeriformes)
The steps and any description are KEGG's general ones. This genome's genes are matched to them by orthology.
Only part of this genome's gene assignments is listed here.
Class: Environmental Information Processing > Signal transduction

[Interactions and regulation (reference wiring, genes placed by orthology)]
* JAG1 induces expression of CCND1.
* APLN activates APLNR.
* APLN represses expression of TGFBR1.
* APLNR binds GNAI1 group (GNAI1, GNAI2, GNAI3, GNB1, GNB5, GNG4, GNG5, GNG7, GNG10, GNG12, GNG13, 128789769 [GNG11]), GNB1 group (GNB1, GNB5, GNG4, GNG5, GNG7, GNG10, GNG12, GNG13, 128781640 [GNAQ], 128789769 [GNG11]) and GNA13 group (GNA13, GNB1, GNB5, GNG4, GNG5, GNG7, GNG10, GNG12, GNG13, 128789769 [GNG11]).
* APLNR indirectly induces expression of PIK3C3/PIK3R4.
* GNAI1 group activates PIK3CG/PIK3R6/PIK3R5 and PRKCE.
* GNAI1 group inhibits ADCY1 group (ADCY1, ADCY2, ADCY5, ADCY6, ADCY7, ADCY8, ADCY9).
* PRKCE activates KRAS group (KRAS, NRAS, RRAS2, MRAS), SLC9A1 and MYLK/MYLK3.
* MYLK/MYLK3 activates MYL2/MYL3/128800116 [MYL4] by phosphorylation.
* KRAS group activates RAF1.
* RAF1 activates MAP2K1/MAP2K2 by phosphorylation.
* MAP2K1/MAP2K2 activates MAPK1 by phosphorylation.
* MAPK1 activates RPS6KB2/RPS6KB1 by phosphorylation.
* MAPK1 activates SLC9A1.
* RPS6KB2/RPS6KB1 activates RPS6.
* ADCY1 group activates 3',5'-Cyclic AMP.
* 3',5'-Cyclic AMP activates PRKACB.
* PIK3CG/PIK3R6/PIK3R5 acts indirectly on AKT3/AKT1 (phosphorylation).
* AKT3/AKT1 activates NOS1/NOS2 and MAPK1 by phosphorylation.
* AKT3/AKT1 indirectly activates MTOR.
* NOS1/NOS2 activates Nitric oxide.
* MTOR activates RPS6KB2/RPS6KB1 by phosphorylation.
* MAPK1 activates RPS6KB2/RPS6KB1.
* MAPK1 induces expression of JAG1.
* GNB1 group activates PRKAA2 group (PRKAA2, PRKAA1, PRKAB2, PRKAB1, PRKAG3, PRKAG2, PRKAG1, 128783021 [PRKAA]), KRAS group and PLCB4/PLCB1/PLCB2.
* PLCB4/PLCB1/PLCB2 activates D-myo-Inositol 1,4,5-trisphosphate and Diacylglycerol.
* Diacylglycerol activates PRKCE.
* D-myo-Inositol 1,4,5-trisphosphate activates ITPR1/ITPR2 and RYR1/RYR2/RYR3.
* RYR1/RYR2/RYR3 activates Calcium cation.
* Calcium cation activates CALM2 group (CALM2, CALM1, CALML4, 128788272 [CALM]).
* CALM2 group activates MYLK/MYLK3 and NOS1/NOS2.
* PRKAA2 group indirectly induces expression of PPARGC1A and KLF2.
* PRKAA2 group indirectly represses expression of SPHK1.
* PPARGC1A induces expression of NRF1 and TFAM.
* KLF2 induces expression of NOS1/NOS2.
* SPHK1 activates Sphingosine 1-phosphate.
* PIK3C3/PIK3R4 binds BECN1.
* BECN1 activates MAP1LC3B/MAP1LC3A.
* GNA13 group indirectly activates CAMK4/128800645 [CAMK4].
* CAMK4/128800645 [CAMK4] inhibits HDAC4 by phosphorylation.
* HDAC4 represses expression of MEF2A/MEF2B/MEF2C.
* MEF2A/MEF2B/MEF2C induces expression of KLF2.
* TGFBR1 activates SMAD2/SMAD3/128782851 [SMAD2].
* SMAD2/SMAD3/128782851 [SMAD2] induces expression of SPHK1 and CCN2/128799751 [CTGF].
* SMAD2/SMAD3/128782851 [SMAD2] represses expression of 128793347 [CDH1].
* PLAT inhibits Fibrin.

[Genes]
* MYLK (128790704): myosin-light-chain kinase [K00907; EC 2.7.11.18]
* MYLK3 (128793434): myosin-light-chain kinase [K00907; EC 2.7.11.18]
* PIK3C3 (128781768): phosphatidylinositol 3-kinase [K00914; EC 2.7.1.137]
* PLAT (128800923): tissue plasminogen activator [K01343; EC 3.4.21.68]
* CALM2 (128785013): calmodulin [K02183]
* 128788272: calmodulin [K02183]
* CALM1 (128789424): calmodulin [K02183]
* CALML4 (128794928): calmodulin [K02183]
* RPS6 (128802454): small subunit ribosomal protein S6e [K02991]
* AGTR1 (128793146): angiotensin II receptor type 1 [K04166]
* APLNR (128789650): apelin receptor [K04174]
* PRKACB (128792067): protein kinase A [K04345; EC 2.7.11.11]
* GNG12 (128792384): guanine nucleotide-binding protein G(I)/G(S)/G(O) subunit gamma-12 [K04347]
* RAF1 (128793917): RAF proto-oncogene serine/threonine-protein kinase [K04366; EC 2.7.11.1]
* MAP2K1 (128794638): mitogen-activated protein kinase kinase 1 [K04368; EC 2.7.12.2]
* MAP2K2 (128800697): mitogen-activated protein kinase kinase 2 [K04369; EC 2.7.12.2]
* MAPK1 (128796975): mitogen-activated protein kinase 1/3 [K04371; EC 2.7.11.24]
* MEF2C (128782212): MADS-box transcription enhancer factor 2C [K04454]
* AKT3 (128785101): RAC serine/threonine-protein kinase [K04456; EC 2.7.11.1]
* AKT1 (128789564): RAC serine/threonine-protein kinase [K04456; EC 2.7.11.1]
* SMAD2 (128781929): mothers against decapentaplegic homolog 2 [K04500]
* 128782851: mothers against decapentaplegic homolog 2 [K04500]
* CCND1 (128790245): G1/S-specific cyclin-D1 [K04503]
* GNB1 (128798834): guanine nucleotide-binding protein G(I)/G(S)/G(T) subunit beta-1 [K04536]
* GNB5 (128794879): guanine nucleotide-binding protein subunit beta-5 [K04539]
* GNG4 (128785042): guanine nucleotide-binding protein G(I)/G(S)/G(O) subunit gamma-4 [K04541]
* GNG5 (128792336): guanine nucleotide-binding protein G(I)/G(S)/G(O) subunit gamma-5 [K04542]
* GNG7 (128800747): guanine nucleotide-binding protein G(I)/G(S)/G(O) subunit gamma-7 [K04543]
* GNG10 (128781711): guanine nucleotide-binding protein G(I)/G(S)/G(O) subunit gamma-10 [K04545]
* 128789769: guanine nucleotide-binding protein G(I)/G(S)/G(O) subunit gamma-11 [K04546]
* GNG13 (128796299): guanine nucleotide-binding protein G(I)/G(S)/G(O) subunit gamma-13 [K04547]
* GNAI1 (128788083): guanine nucleotide-binding protein G(i) subunit alpha [K04630]
* GNAI2 (128794115): guanine nucleotide-binding protein G(i) subunit alpha [K04630]
* GNAI3 (128799648): guanine nucleotide-binding protein G(i) subunit alpha [K04630]
* 128781640: guanine nucleotide-binding protein G(q) subunit alpha-like isoform X1 [K04634]
* GNA13 (128797604): guanine nucleotide-binding protein subunit alpha-13 [K04639]
* TGFBR1 (128787459): TGF-beta receptor type-1 [K04674; EC 2.7.11.30]
* RPS6KB2 (128789779): ribosomal protein S6 kinase beta [K04688; EC 2.7.11.1]
* RPS6KB1 (128797932): ribosomal protein S6 kinase beta [K04688; EC 2.7.11.1]
* SPHK1 (128797725): sphingosine kinase [K04718; EC 2.7.1.91]
* ITPR1 (128793998): inositol 1,4,5-triphosphate receptor type 1 [K04958]
* ITPR2 (128787803): inositol 1,4,5-triphosphate receptor type 2 [K04959]
* RYR1 (128802233): ryanodine receptor 1 [K04961]
* RYR2 (128785168): ryanodine receptor 2 [K04962]
* RYR3 (128789321): ryanodine receptor 3 [K04963]
* APLN (128795218): apelin [K05225]
* 128793347: cadherin 1, type 1, E-cadherin [K05689]
* SLC9A1 (128799864): solute carrier family 9 (sodium/hydrogen exchanger), member 1 [K05742]
* SLC8A1 (128785184): solute carrier family 8 (sodium/calcium exchanger) [K05849]
* SLC8A3 (128789179): solute carrier family 8 (sodium/calcium exchanger) [K05849]
* SLC8A2 (128802270): solute carrier family 8 (sodium/calcium exchanger) [K05849]
* PLCB4 (128785287): phosphatidylinositol phospholipase C, beta [K05858; EC 3.1.4.11]
* PLCB1 (128785345): phosphatidylinositol phospholipase C, beta [K05858; EC 3.1.4.11]
* PLCB2 (128789014): phosphatidylinositol phospholipase C, beta [K05858; EC 3.1.4.11]
* CAMK4 (128781693): calcium/calmodulin-dependent protein kinase IV [K05869; EC 2.7.11.17]
* 128800645: calcium/calmodulin-dependent protein kinase IV [K05869; EC 2.7.11.17]
* JAG1 (128786157): jagged-1 [K06052]
* SPP1 (128786966): secreted phosphoprotein 1 [K06250]
* CCN2 (128786182): connective tissue growth factor (insulin-like growth factor-binding protein 8) [K06827]
* 128799751: connective tissue growth factor (insulin-like growth factor-binding protein 8) [K06827]
* 128783021: 5'-AMP-activated protein kinase, catalytic alpha subunit [K07198; EC 2.7.11.31]
* PRKAA2 (128792503): 5'-AMP-activated protein kinase, catalytic alpha subunit [K07198; EC 2.7.11.31]
* PRKAA1 (128802446): 5'-AMP-activated protein kinase, catalytic alpha subunit [K07198; EC 2.7.11.31]
* PRKAB2 (128792047): 5'-AMP-activated protein kinase, regulatory beta subunit [K07199]
* PRKAB1 (128797359): 5'-AMP-activated protein kinase, regulatory beta subunit [K07199]
* PRKAG3 (128790669): 5'-AMP-activated protein kinase, regulatory gamma subunit [K07200]
* PRKAG2 (128799156): 5'-AMP-activated protein kinase, regulatory gamma subunit [K07200]
* PRKAG1 (128801596): 5'-AMP-activated protein kinase, regulatory gamma subunit [K07200]
* PPARGC1A (128787397): alpha peroxisome proliferator-activated receptor gamma coactivator 1-alpha [K07202]
* MTOR (128798811): serine/threonine-protein kinase mTOR [K07203; EC 2.7.11.1]
* KRAS (128788093): GTPase KRas [K07827]
* NRAS (128799618): GTPase NRas [K07828]
* RRAS2 (128790055): Ras-related protein R-Ras2 [K07830]
* MRAS (128790800): Ras-related protein M-Ras [K07831]
* ADCY1 (128793496): adenylate cyclase 1 [K08041; EC 4.6.1.1]
* ADCY2 (128784440): adenylate cyclase 2 [K08042; EC 4.6.1.1]
* ADCY5 (128790848): adenylate cyclase 5 [K08045; EC 4.6.1.1]
* ADCY6 (128801516): adenylate cyclase 6 [K08046; EC 4.6.1.1]
* ADCY7 (128793578): adenylate cyclase 7 [K08047; EC 4.6.1.1]
* ADCY8 (128796809): adenylate cyclase 8 [K08048; EC 4.6.1.1]
* ADCY9 (128796024): adenylate cyclase 9 [K08049; EC 4.6.1.1]
* PIK3R4 (128791203): phosphoinositide-3-kinase, regulatory subunit 4 [K08333; EC 2.7.11.1]
* BECN1 (128800271): beclin [K08334]
* MEF2A (128794415): MADS-box transcription enhancer factor 2A [K09260]
* MEF2B (128800696): MADS-box transcription enhancer factor 2B [K09261]
* MYL2 (128797188): myosin regulatory light chain 2 [K10351]
* MAP1LC3B (128793635): microtubule-associated protein 1 light chain [K10435]
* MAP1LC3A (128796519): microtubule-associated protein 1 light chain [K10435]
* HDAC4 (128790452): histone deacetylase 4/5 [K11406; EC 3.5.1.98]
* TFAM (128791205): transcription factor A, mitochondrial [K11830]
* NRF1 (128787790): nuclear respiratory factor 1 [K11831]
* MYL3 (128789622): myosin light chain 3 [K12749]
* 128800116: myosin light chain 4 [K12750]
* NOS1 (128797221): nitric-oxide synthase, brain [K13240; EC 1.14.13.39]
* NOS2 (128798202): nitric-oxide synthase, inducible [K13241; EC 1.14.13.39]
* KLF2 (128800781): krueppel-like factor 2 [K17845]
* PRKCE (128785837): novel protein kinase C epsilon type [K18050; EC 2.7.11.13]
* PIK3CG (128788174): phosphatidylinositol-4,5-bisphosphate 3-kinase catalytic subunit gamma [K21289; EC 2.7.1.153]
* PIK3R6 (128797722): phosphoinositide-3-kinase regulatory subunit 5/6 [K21290]
* PIK3R5 (128797799): phosphoinositide-3-kinase regulatory subunit 5/6 [K21290]
* SMAD3 (128794530): mothers against decapentaplegic homolog 3 [K23605]
